A KEGG organism pathway
Organism: Methanococcoides methylutens (Prokaryotes > Archaea > Methanobacteriota > Methanococcoides)
The steps and any description are KEGG's general ones. This genome's genes are matched to them by orthology.

## Reactions
- beta-Alanine => D-4'-Phosphopantothenate. ATP + (R)-4-Phosphopantoate + beta-Alanine <=> AMP + Diphosphate + D-4'-Phosphopantothenate (R09379, EC 6.3.2.36). Catalysed by 4-phosphopantoate---beta-alanine ligase: MCMEM_1652.
- L-Aspartate => beta-Alanine. L-Aspartate <=> beta-Alanine + CO2 (R00489, EC 4.1.1.11). Catalysed by tyrosine decarboxylase / aspartate 1-decarboxylase: MCMEM_2203.
- 3-Aminopropanal => beta-Alanine. 3-Aminopropanal + NAD+ + H2O <=> beta-Alanine + NADH + H+ (R00904, EC 1.2.1.3). Catalysed by aldehyde dehydrogenase (NAD+): MCMEM_1620.
- 4-Aminobutyraldehyde => 4-Aminobutanoate. 4-Aminobutyraldehyde + NAD+ + H2O <=> 4-Aminobutanoate + NADH + H+ (R02549, EC 1.2.1.3). Catalysed by aldehyde dehydrogenase (NAD+): MCMEM_1620.

## Compounds on the reference map, across all species
Acetyl-CoA; L-Aspartate; Malonyl-CoA; beta-Alanine; Propanoyl-CoA; Uracil; L-Histidine; 3-Oxopropanoate; Spermidine; 4-Aminobutanoate; Malonate; Carnosine; 5,6-Dihydrouracil; 4-Aminobutyraldehyde; Spermine; Propynoate; Pantothenate; Propenoyl-CoA; 1,3-Diaminopropane; 3-Hydroxypropanoate; N-Acetyl-beta-alanine; beta-Alanyl-N(pi)-methyl-L-histidine; beta-Alanyl-CoA; 3-Ureidopropionate; D-4'-Phosphopantothenate; Quinolinate; beta-Alanyl-L-arginine; beta-Alanyl-L-lysine; 3-Aminopropanal; 3-Hydroxypropionyl-CoA; beta-Nitropropanoate; 3-Aminopropiononitrile

The pathway described above: beta-Alanine metabolism - Methanococcoides methylutens
KEGG pathway mmet00410
Class: Metabolism > Metabolism of other amino acids

## Related pathways
- Fatty acid biosynthesis; Pyrimidine metabolism; Alanine, aspartate and glutamate metabolism; Arginine and proline metabolism; Propanoate metabolism; Pantothenate and CoA biosynthesis
